A KEGG organism pathway
Organism: Aquidulcibacter paucihalophilus (Prokaryotes > Bacteria > Alphaproteobacteria > Aquidulcibacter)
Derived from the reference map by orthology, which does not show that the pathway is active here.

Interactions and regulation (reference wiring, genes placed by orthology):
- Orthophosphate is linked to KB221_10265 [phoR] (relation type not given).
- KB221_10265 [phoR] activates phoB by phosphorylation.
- Potassium cation is linked to KB221_05565 [envZ] (relation type not given).
- KB221_05565 [envZ] activates KB221_05570 [ompR] by phosphorylation.
- glnD activates KB221_09370 [glnB].
- Nitrogen is linked to KB221_09565 [ntrY] (relation type not given).
- KB221_09565 [ntrY] activates KB221_09560 [ntrX] by phosphorylation.
- Succinate/(S)-Malate/L-Aspartate is linked to KB221_11770 [dctB] (relation type not given).
- KB221_11770 [dctB] activates KB221_11775 [dctD] by phosphorylation.
- KB221_11775 [dctD] induces expression of KB221_09965 [dctA]/KB221_11765 [dctA].
- KB221_00055 [chvG] activates KB221_00060 [chvI] by phosphorylation.
- KB221_03890 [divJ] activates KB221_07745 [pleD] and KB221_07740 [divK] by phosphorylation.
- KB221_07740 [divK] activates KB221_13700 [pleC].
- KB221_07740 [divK] indirectly inhibits KB221_03685 [cckA].
- KB221_03685 [cckA] activates KB221_03835 [chpT] by phosphorylation.
- KB221_03835 [chpT] inhibits KB221_00130 [cpdR] by phosphorylation.
- KB221_03835 [chpT] activates KB221_03915 [ctrA] by phosphorylation.
- KB221_13700 [pleC] activates KB221_07745 [pleD] by phosphorylation.
- KB221_07745 [pleD] is linked to 3',5'-Cyclic diGMP (relation type not given).
- Oxygen is linked to KB221_08295 [fixL]/KB221_11890 [fixL] (relation type not given).
- KB221_08295 [fixL]/KB221_11890 [fixL] activates fixJ/KB221_01460 [fixJ] by phosphorylation.
- fixJ/KB221_01460 [fixJ] induces expression of KB221_08290 [fixK]/KB221_08385 [fixK]/KB221_11880 [fixK].
- KB221_15305 [regB] activates KB221_15300 [regA] by phosphorylation.
- KB221_15300 [regA] induces expression of KB221_10700 [CYC]/KB221_14735 [CYC], petA, KB221_12665 [CYTB], KB221_12660 [CYC1], ccoN, ccoO, KB221_11855 [ccoQ], ccoP, KB221_12310 [cydA] and cydB.

Genes:
- KB221_10265: ATP-binding protein [K07636; EC 2.7.13.3]
- phoB (KB221_10290): phosphate regulon transcriptional regulator PhoB [K07657]
- KB221_04750: alkaline phosphatase D family protein [K01113; EC 3.1.3.1]
- KB221_08550: alkaline phosphatase D family protein [K01113; EC 3.1.3.1]
- KB221_03035: substrate-binding domain-containing protein [K02040]
- KB221_14805: PA-phosphatase [K09474; EC 3.1.3.2]
- KB221_05565: ATP-binding protein [K07638; EC 2.7.13.3]
- KB221_05570: response regulator transcription factor [K07659]
- KB221_13740: trypsin-like peptidase domain-containing protein [K04771; EC 3.4.21.107]
- KB221_04985: flagellin [K02406]
- KB221_04990: flagellin [K02406]
- KB221_05000: flagellin [K02406]
- motA (KB221_00175): flagellar motor stator protein MotA [K02556]
- KB221_07720: COX15/CtaA family protein [K02259; EC 1.17.99.9]
- dnaA (KB221_02830): chromosomal replication initiator protein DnaA [K02313]
- KB221_00055: ATP-binding protein [K14980; EC 2.7.13.3]
- KB221_00060: response regulator transcription factor [K14981]
- KB221_07170: CoA ester lyase [K01644; EC 4.1.3.34]
- KB221_12620: CoA ester lyase [K01644; EC 4.1.3.34]
- KB221_02290: Flp family type IVb pilin [K02651]
- KB221_15105: Flp family type IVb pilin [K02651]
- KB221_15110: Flp family type IVb pilin [K02651]
- KB221_15115: Flp family type IVb pilin [K02651]
- cpaB (KB221_15095): Flp pilus assembly protein CpaB [K02279]
- KB221_15090: type II and III secretion system protein family protein [K02280]
- KB221_15080: CpaE family protein [K02282]
- KB221_15075: CpaF family protein [K02283; EC 7.4.2.8]
- KB221_15070: type II secretion system F family protein [K12510]
- KB221_15065: type II secretion system F family protein [K12511]
- glnD (KB221_01425): [protein-PII] uridylyltransferase [K00990; EC 2.7.7.59]
- KB221_09370: P-II family nitrogen regulator [K04751]
- glnA (KB221_09365): type I glutamate--ammonia ligase [K01915; EC 6.3.1.2]
- KB221_09565: PAS domain-containing sensor histidine kinase [K13598; EC 2.7.13.3]
- KB221_09560: sigma-54 dependent transcriptional regulator [K13599]
- KB221_03105: acetyl-CoA C-acetyltransferase [K00626; EC 2.3.1.9]
- KB221_12255: acetyl-CoA C-acyltransferase [K00626; EC 2.3.1.9]
- KB221_14635: acetyl-CoA C-acetyltransferase [K00626; EC 2.3.1.9]
- KB221_11770: ATP-binding protein [K10125; EC 2.7.13.3]
- KB221_11775: sigma-54 dependent transcriptional regulator [K10126]
- KB221_09965: dicarboxylate/amino acid:cation symporter [K11103]
- KB221_11765: dicarboxylate/amino acid:cation symporter [K11103]
- rpoN (KB221_14410): RNA polymerase factor sigma-54 [K03092]
- KB221_03825: protein-glutamate O-methyltransferase CheR [K00575; EC 2.1.1.80]
- KB221_03830: response regulator [K03413]
- KB221_13700: ATP-binding protein [K07716; EC 2.7.13.3]
- KB221_07745: PleD family two-component system response regulator [K02488; EC 2.7.7.65]
- KB221_03890: HAMP domain-containing sensor histidine kinase [K11357; EC 2.7.13.3]
- KB221_07740: response regulator [K11443]
- KB221_03685: response regulator [K13587; EC 2.7.13.3]
- KB221_03835: histidine phosphotransferase family protein [K13588]
- KB221_03915: response regulator transcription factor [K13584]
- KB221_00130: response regulator [K13589]
- KB221_03605: TRAP transporter substrate-binding protein [K11688]
- KB221_03600: TRAP transporter small permease [K11689]
- KB221_03595: TRAP transporter large permease [K11690]
- KB221_08295: PAS domain S-box protein [K14986; EC 2.7.13.3]
- KB221_11890: PAS domain S-box protein [K14986; EC 2.7.13.3]
- KB221_01460: response regulator [K14987]
- fixJ (KB221_08300): response regulator FixJ [K14987]
- fixJ (KB221_11895): response regulator FixJ [K14987]
- KB221_08290: helix-turn-helix domain-containing protein [K15861]
- KB221_08385: helix-turn-helix domain-containing protein [K15861]
- KB221_11880: helix-turn-helix domain-containing protein [K15861]
- KB221_12920: sigma-54 dependent transcriptional regulator [K10943]
- KB221_15305: ActS/PrrB/RegB family redox-sensitive histidine kinase [K15011; EC 2.7.13.3]
- KB221_15300: ActR/PrrA/RegA family redox response regulator transcription factor [K15012]
- petA (KB221_12670): ubiquinol-cytochrome c reductase iron-sulfur subunit [K00411; EC 7.1.1.8]
- KB221_12665: cytochrome b N-terminal domain-containing protein [K00412]
- KB221_12660: cytochrome c1 [K00413]
- KB221_10700: cytochrome c family protein [K08738]
- KB221_14735: cytochrome c family protein [K08738]
- ccoN (KB221_11865): cytochrome-c oxidase, cbb3-type subunit I [K00404; EC 7.1.1.9]
- ccoO (KB221_11860): cytochrome-c oxidase, cbb3-type subunit II [K00405]
- KB221_11855: cbb3-type cytochrome c oxidase subunit 3 [K00407]
- ccoP (KB221_11850): cytochrome-c oxidase, cbb3-type subunit III [K00406]
- KB221_12310: cytochrome ubiquinol oxidase subunit I [K00425; EC 7.1.1.7]
- cydB (KB221_12305): cytochrome d ubiquinol oxidase subunit II [K00426; EC 7.1.1.7]
- KB221_08860: TolC family outer membrane protein [K12340]
- KB221_03465: polysaccharide biosynthesis/export family protein [K01991]
- KB221_06355: polysaccharide biosynthesis/export family protein [K01991]
- KB221_07245: glycoside hydrolase family 9 protein [K01179; EC 3.2.1.4]
- KB221_07320: glycoside hydrolase family 5 protein [K01179; EC 3.2.1.4]
- KB221_11430: FecR domain-containing protein [K07165]
- KB221_11820: FecR domain-containing protein [K07165]

The pathway described above: Two-component system - Aquidulcibacter paucihalophilus
KEGG pathway apah02020
Class: Environmental Information Processing > Signal transduction
